A KEGG organism pathway
Organism: Polaribacter cellanae (Prokaryotes > Bacteria > Bacteroidota > Polaribacter)
Projected from a reference pathway through KEGG orthologs, so not all of it need apply to this organism.
Only part of this genome's gene assignments is listed here.

## Reaction sequence 1
(1) Acetyl-CoA + Oxaloacetate <=> Citrate. Citrate + CoA <=> Acetyl-CoA + H2O + Oxaloacetate (R00351, EC 2.3.3.1). Catalysed by citrate synthase: J3359_06630.
(2) Citrate <=> Isocitrate. Citrate <=> cis-Aconitate + H2O (R01325, EC 4.2.1.3). Catalysed by aconitate hydratase A / 2-methylisocitrate dehydratase: J3359_02660. Then: Isocitrate <=> cis-Aconitate + H2O (R01900, EC 4.2.1.3). Catalysed by aconitate hydratase A / 2-methylisocitrate dehydratase: J3359_02660. Alternatively: Citrate <=> Isocitrate (R01324, EC 4.2.1.3). Catalysed by aconitate hydratase A / 2-methylisocitrate dehydratase: J3359_02660.
(3) Isocitrate => 2-Oxoglutarate. Isocitrate + NADP+ <=> Oxalosuccinate + NADPH + H+ (R01899, EC 1.1.1.42). Catalysed by isocitrate dehydrogenase: J3359_18160. Then: Oxalosuccinate <=> 2-Oxoglutarate + CO2 (R00268, EC 1.1.1.42). Catalysed by isocitrate dehydrogenase: J3359_18160. Alternatively: Isocitrate + NADP+ <=> 2-Oxoglutarate + CO2 + NADPH + H+ (R00267, EC 1.1.1.42). Catalysed by isocitrate dehydrogenase: J3359_18160.
(4) 2-Oxoglutarate + Enzyme N6-(lipoyl)lysine => [Dihydrolipoyllysine-residue succinyltransferase] S-succinyldihydrolipoyllysine. 2-Oxoglutarate + Thiamin diphosphate <=> 3-Carboxy-1-hydroxypropyl-ThPP + CO2 (R00621, EC 1.2.4.2). Catalysed by 2-oxoglutarate dehydrogenase E1 component: J3359_13155. Then: 3-Carboxy-1-hydroxypropyl-ThPP + Enzyme N6-(lipoyl)lysine <=> [Dihydrolipoyllysine-residue succinyltransferase] S-succinyldihydrolipoyllysine + Thiamin diphosphate (R03316, EC 1.2.4.2). Catalysed by 2-oxoglutarate dehydrogenase E1 component: J3359_13155. Alternatively: 2-Oxoglutarate + Enzyme N6-(lipoyl)lysine <=> [Dihydrolipoyllysine-residue succinyltransferase] S-succinyldihydrolipoyllysine + CO2 (R01700, EC 1.2.4.2). Catalysed by 2-oxoglutarate dehydrogenase E1 component: J3359_13155.
(5) [Dihydrolipoyllysine-residue succinyltransferase] S-succinyldihydrolipoyllysine <=> Succinyl-CoA + Enzyme N6-(dihydrolipoyl)lysine. Succinyl-CoA + Enzyme N6-(dihydrolipoyl)lysine <=> CoA + [Dihydrolipoyllysine-residue succinyltransferase] S-succinyldihydrolipoyllysine (R02570, EC 2.3.1.61). Catalysed by 2-oxoglutarate dehydrogenase E2 component (dihydrolipoamide succinyltransferase): J3359_00415, odhB (J3359_13150).
(6) Enzyme N6-(dihydrolipoyl)lysine <=> Enzyme N6-(lipoyl)lysine. Enzyme N6-(dihydrolipoyl)lysine + NAD+ <=> Enzyme N6-(lipoyl)lysine + NADH + H+ (R07618, EC 1.8.1.4). Catalysed by dihydrolipoyl dehydrogenase: lpdA (J3359_04885), lpdA (J3359_14340).
(7) Succinyl-CoA <=> Succinate. ATP + Succinate + CoA <=> ADP + Orthophosphate + Succinyl-CoA (R00405, EC 6.2.1.5). Catalysed by succinyl-CoA synthetase alpha subunit: sucD (J3359_02950); succinyl-CoA synthetase beta subunit: sucC (J3359_01335).
(8) Succinate <=> Fumarate. Quinone + Succinate <=> Hydroquinone + Fumarate (R02164, EC 1.3.5.1). Catalysed by succinate dehydrogenase flavoprotein subunit: J3359_11960; succinate dehydrogenase iron-sulfur subunit: J3359_11955; succinate dehydrogenase cytochrome b subunit: J3359_11965.
(9) Fumarate <=> (S)-Malate. (S)-Malate <=> Fumarate + H2O (R01082, EC 4.2.1.2). Catalysed by fumarate hydratase, class II: fumC (J3359_01725).
(10) (S)-Malate <=> Oxaloacetate. (S)-Malate + NAD+ <=> Oxaloacetate + NADH + H+ (R00342, EC 1.1.1.37). Catalysed by malate dehydrogenase: mdh (J3359_15345).

## Reaction sequence 2
(1) Pyruvate + Thiamin diphosphate => 2-(alpha-Hydroxyethyl)thiamine diphosphate. Pyruvate + Thiamin diphosphate <=> 2-(alpha-Hydroxyethyl)thiamine diphosphate + CO2 (R00014, EC 1.2.4.1). Catalysed by pyruvate dehydrogenase E1 component subunit alpha: pdhA (J3359_00430); pyruvate dehydrogenase E1 component subunit beta: J3359_06365.
(2) 2-(alpha-Hydroxyethyl)thiamine diphosphate + Enzyme N6-(lipoyl)lysine <=> [Dihydrolipoyllysine-residue acetyltransferase] S-acetyldihydrolipoyllysine + Thiamin diphosphate (R03270, EC 1.2.4.1). Catalysed by pyruvate dehydrogenase E1 component subunit alpha: pdhA; pyruvate dehydrogenase E1 component subunit beta: J3359_06365.
(3) [Dihydrolipoyllysine-residue acetyltransferase] S-acetyldihydrolipoyllysine <=> Acetyl-CoA + Enzyme N6-(dihydrolipoyl)lysine. Acetyl-CoA + Enzyme N6-(dihydrolipoyl)lysine <=> CoA + [Dihydrolipoyllysine-residue acetyltransferase] S-acetyldihydrolipoyllysine (R02569, EC 2.3.1.12). Catalysed by pyruvate dehydrogenase E2 component (dihydrolipoyllysine-residue acetyltransferase): J3359_00425.
- Alternative to steps 1-3: Pyruvate => Acetyl-CoA. Pyruvate + CoA + NAD+ <=> Acetyl-CoA + CO2 + NADH + H+ (R00209, EC 1.2.1.104). Catalysed by pyruvate dehydrogenase E1 component subunit alpha: pdhA; pyruvate dehydrogenase E1 component subunit beta: J3359_06365; dihydrolipoyl dehydrogenase: lpdA; pyruvate dehydrogenase E2 component (dihydrolipoyllysine-residue acetyltransferase): J3359_00425.
(4) Enzyme N6-(dihydrolipoyl)lysine <=> Enzyme N6-(lipoyl)lysine. Reaction R07618 (lpdA), as in step 6 of reaction sequence 1.

## Further reactions
- Oxaloacetate => Phosphoenolpyruvate. ATP + Oxaloacetate <=> ADP + Phosphoenolpyruvate + CO2 (R00341, EC 4.1.1.49). Catalysed by phosphoenolpyruvate carboxykinase (ATP): pckA (J3359_06460).
- Pyruvate => Oxaloacetate. ATP + Pyruvate + HCO3- <=> ADP + Orthophosphate + Oxaloacetate (R00344, EC 6.4.1.1). Catalysed by pyruvate carboxylase: J3359_15045.

This pathway is Citrate cycle (TCA cycle) - Polaribacter cellanae.
KEGG pathway pcea00020
Class: Metabolism > Carbohydrate metabolism

The citrate cycle (TCA cycle, Krebs cycle) is an important aerobic pathway for the final steps of the oxidation of carbohydrates and fatty acids. The cycle starts with acetyl-CoA, the activated form of acetate, derived from glycolysis and pyruvate oxidation for carbohydrates and from beta oxidation of fatty acids. The two-carbon acetyl group in acetyl-CoA is transferred to the four-carbon compound of oxaloacetate to form the six-carbon compound of citrate. In a series of reactions two carbons in citrate are oxidized to CO2 and the reaction pathway supplies NADH for use in the oxidative phosphorylation and other metabolic processes. The pathway also supplies important precursor metabolites including 2-oxoglutarate. At the end of the cycle the remaining four-carbon part is transformed back to oxaloacetate. According to the genome sequence data, many organisms seem to lack genes for the full cycle, but contain genes for specific segments.

## Modules complete in this genome
- Citrate cycle, first carbon oxidation, oxaloacetate => 2-oxoglutarate (M00010)
- Citrate cycle, second carbon oxidation, 2-oxoglutarate => oxaloacetate (M00011)
- Gluconeogenesis, oxaloacetate => fructose-6P (M00003)
- Citrate cycle (TCA cycle, Krebs cycle) (M00009)
- Pyruvate oxidation, pyruvate => acetyl-CoA (M00307)
